Reactions with no subsystem in Marinitoga hydrogenitolerans DSM 16785
Subsystem of EMBL GEMs Marinitoga hydrogenitolerans DSM 16785, a genome-scale metabolic model of Marinitoga hydrogenitolerans DSM 16785. It holds 12 reactions and 10 genes.

- NADP+ + Butanol -> Butanal + H+ + NADPH in the cytosol. Alcohol dehydrogenase (butanol) NADP depnedent (EC 1.1.1, 1.1.1.-, 1.1.1.1), no gene assigned.
- L-Glutamate + Mercaptopyruvate -> 2-Oxoglutarate + L-Cysteine in the cytosol. Cysteine transaminase irreversible (EC 2.6.1.3), encoded by WP_072863918.1 or WP_072864487.1.
- 2 Reduced glutathione + S-Sulfo-L-cysteine <-> L-Cysteine + Oxidized glutathione + H+ + Sulfite in the cytosol. SCYSSL, no gene assigned.
- 0.000215957 10-Formyltetrahydrofolate + 0.497466 L-Alanine + 0.000215957 S-Adenosyl-L-methionine + 0.286451 L-Arginine + 0.233442 L-Asparagine + 0.233442 L-Aspartate + 52.4155 ATP + 0.00504062 Calcium + 0.00504062 Chloride + 0.000557809 CoA + 9.68419e-05 Co2+ + 0.129292 CTP + 0.000686609 Cu2+ + 0.0886878 L-Cysteine + 0.0253397 DATP + 0.0261638 DCTP + 0.0261638 DGTP + 0.0253397 DTTP + 0.000215957 FAD + 0.00650293 Fe2+ + 0.00756142 Fe3+ + 0.254849 L-Glutamine + 0.254849 L-Glutamate + 0.59329 Glycine + 0.208303 GTP + 47.0666 H2O + 0.0917461 L-Histidine + 0.281354 L-Isoleucine + 0.189029 Potassium + 0.436303 L-Leucine + 0.332324 L-Lysine + 0.148832 L-Methionine + 0.00840103 Magnesium + 0.000215957 5,10-Methylenetetrahydrofolate + 0.000669178 Mn2+ + 9.68419e-05 Menaquinol 8 + 0.00177318 NAD+ + 0.000432883 NADP+ + 0.179414 L-Phenylalanine + 0.214074 L-Proline + 0.000215957 Pyridoxal 5'-phosphate + 0.000215957 Riboflavin + 0.208977 L-Serine + 0.004201 Sulfate + 0.000215957 5,6,7,8-Tetrahydrofolate + 0.000215957 Thiamine diphosphate + 0.245675 L-Threonine + 0.0550478 L-Tryptophan + 0.133541 L-Tyrosine + 0.0968419 Undecaprenyl-diphospho-N-acetylmuramoyl-(N-acetylglucosamine)-L-ala-D-glu-meso-2,6-diaminopimeloyl-D-ala-D-ala + 0.139553 UTP + 0.409798 L-Valine + 0.000330231 Zinc -> 52.2462 ADP + 52.2462 H+ + 52.242 Phosphate + 0.749462 Diphosphate in the cytosol. Biomass reaction, no gene assigned.
- 8 H+ + Sulfite + 3 Ferredoxin (reduced form 4:2) -> 3 H2O + Hydrogen sulfide + 3 Ferredoxin (oxidized form 4:2) in the cytosol. Sulfite reductase (ferredoxin dependent), no gene assigned.
- CoA + Pyruvate + Ferredoxin (oxidized form 4:2) <-> Acetyl-CoA + CO2 + H+ + Ferredoxin (reduced form 4:2) in the cytosol. Pyruvate synthase, encoded by WP_072862794.1 and WP_072862796.1 and WP_072862798.1 and WP_084670652.1.
- L-Homocysteine + L-Serine -> H2O + L Cystathionine in the cytosol. Cystathionine b synthase, no gene assigned.
- H2O + L Cystathionine -> 2-Oxobutanoate + L-Cysteine + Ammonium in the cytosol. Cystathionine g lyase, encoded by WP_072864641.1.
- Acetoacetyl-CoA + H+ + NADH <-> NAD+ + S 3 Hydroxybutyryl CoA in the cytosol. 3 hydroxyacyl CoA dehydrogenase  acetoacetyl CoA, no gene assigned.
- S 3 Hydroxybutyryl CoA <-> Crotonoyl-CoA + H2O in the cytosol. 3 hydroxyacyl CoA dehydratase  3 hydroxybutanoyl CoA, no gene assigned.
- H+ + NADH + O2 -> Hydrogen peroxide + NAD+ in the cytosol. NADH oxidase (EC 1.6.3.3), encoded by WP_072864030.1 and WP_072864033.1.
- D-Glucosamine 6-phosphate -> D-Glucosamine 1-phosphate in the cytosol. Phosphoglucosamine mutase (EC 5.4.2.10), encoded by WP_072863615.1.

Genes: WP_072863918.1, WP_072864487.1, WP_072864641.1, WP_072864030.1, WP_072864033.1, WP_072863615.1, WP_072862794.1, WP_072862796.1, WP_072862798.1, WP_084670652.1